Organism: Petunia axillaris
Source: MapMan bin assignment (PLAZA 5.0)

Genes assigned to this bin (2):
- Peaxi162Scf00078g00534
- Peaxi162Scf00078g00533

MapMan bin: Cytoskeleton organisation > actin and tubulin folding > post-CCT Tubulin folding pathway > TFC tubulin folding cofactors > cofactor (TFC-E)
Identifier: 20.3.3.1.5
Parent bin: Cytoskeleton organisation > actin and tubulin folding > post-CCT Tubulin folding pathway > TFC tubulin folding cofactors
